Organism: Rouxiella aceris. Proteins placed by automatic annotation (unreviewed entries).

Sub-pathway: (R)-pantoate from 3-methyl-2-oxobutanoate
Step 1 of 2: 3-methyl-2-oxobutanoate hydroxymethyltransferase (EC 2.1.2.11). Genes: panB (GW590_05045, A0A848MDP5), panB (GW590_13110, A0A848MHE5)
  (6R)-5,10-methylene-5,6,7,8-tetrahydrofolate + 3-methyl-2-oxobutanoate + H2O = 2-dehydropantoate + (6S)-5,6,7,8-tetrahydrofolate [RHEA:11824]
Step 2 of 2: 2-dehydropantoate 2-reductase (EC 1.1.1.169). Genes: panE (GW590_04365, A0A848MFD1), GW590_11040 (A0A848MKB5), GW590_15875 (A0A848MMM8)
  (R)-pantoate + NADP(+) = 2-dehydropantoate + NADPH + H(+) [RHEA:16233]

Sub-pathway: beta-alanine from L-aspartate
Step 1 of 1: aspartate 1-decarboxylase (EC 4.1.1.11). Genes: panD (GW590_13100, A0A848MKM7)
  L-aspartate + H(+) = beta-alanine + CO2 [RHEA:19497]

Sub-pathway: (R)-pantothenate from (R)-pantoate and beta-alanine
Step 1 of 1: pantoate--beta-alanine ligase (AMP-forming) (EC 6.3.2.1). Genes: panC (GW590_13105, A0A848MHU3)
  (R)-pantoate + beta-alanine + ATP = (R)-pantothenate + AMP + diphosphate + H(+) [RHEA:10912]

Pathway: (R)-pantothenate biosynthesis (cofactor biosynthesis) in Rouxiella aceris.
